Organism: Ursus americanus. Proteins placed by automatic annotation (unreviewed entries).

Sub-pathway: (R)-lactate from methylglyoxal
Step 1 of 2: lactoylglutathione lyase (EC 4.4.1.5). Genes: GLO1 (A0A452R918)
  (R)-S-lactoylglutathione = methylglyoxal + glutathione [RHEA:19069]

Pathway: methylglyoxal degradation (secondary metabolite metabolism) in Ursus americanus.
